Menaquinone biosynthesis in Chlorocebus sabaeus

Class: Quinol/quinone metabolism. Proteins placed by automatic annotation (unreviewed entries).

Member: 4-hydroxybenzoate polyprenyltransferase (EC 2.5.1.39). Genes: ENSCSAG00000000792.1 (A0A0D9S8M5)
  menadiol + (2E,6E,10E)-geranylgeranyl diphosphate = menaquinol-4 + diphosphate [RHEA:74083]
  all-trans-decaprenyl diphosphate + 4-hydroxybenzoate = 4-hydroxy-3-(all-trans-decaprenyl)benzoate + diphosphate [RHEA:44564]
